Organism: Carica papaya
Source: MapMan bin assignment (PLAZA 5.0)

Fatty acid biosynthesis (83):
Cpa.g.c30861, Cpa.g.c35137, Cpa.g.c42047, Cpa.g.sc1.152, Cpa.g.sc1.314, Cpa.g.sc1.315, Cpa.g.sc1.316, Cpa.g.sc10.266, Cpa.g.sc106.27, Cpa.g.sc11.119, Cpa.g.sc1103.1, Cpa.g.sc112.3, Cpa.g.sc1128.2, Cpa.g.sc113.58, Cpa.g.sc113.68, Cpa.g.sc115.27, Cpa.g.sc117.26, Cpa.g.sc119.51, Cpa.g.sc123.26, Cpa.g.sc1345.1, Cpa.g.sc139.33, Cpa.g.sc139.69, Cpa.g.sc14.162, Cpa.g.sc141.15, Cpa.g.sc152.67,
Cpa.g.sc152.69, Cpa.g.sc157.34, Cpa.g.sc16.107, Cpa.g.sc166.28, Cpa.g.sc18.229, Cpa.g.sc19.29, Cpa.g.sc190.34, Cpa.g.sc193.13, Cpa.g.sc2.364, Cpa.g.sc20.223, Cpa.g.sc21.117, Cpa.g.sc246.2, Cpa.g.sc27.235, Cpa.g.sc29.131, Cpa.g.sc3.129, Cpa.g.sc3.18, Cpa.g.sc3.249, Cpa.g.sc324.3, Cpa.g.sc33.98, Cpa.g.sc336.10, Cpa.g.sc3499.1, Cpa.g.sc369.8, Cpa.g.sc37.83, Cpa.g.sc4.111, Cpa.g.sc4.167,
Cpa.g.sc40.72, Cpa.g.sc428.2, Cpa.g.sc44.59, Cpa.g.sc46.146, Cpa.g.sc48.211, Cpa.g.sc49.67, Cpa.g.sc494.4, Cpa.g.sc5.3, Cpa.g.sc52.67, Cpa.g.sc55.29, Cpa.g.sc56.107, Cpa.g.sc58.4, Cpa.g.sc58.5, Cpa.g.sc58.7, Cpa.g.sc6.420, Cpa.g.sc62.159, Cpa.g.sc66.53, Cpa.g.sc66.90, Cpa.g.sc69.74, Cpa.g.sc7.207, Cpa.g.sc70.30, Cpa.g.sc73.10, Cpa.g.sc75.79, Cpa.g.sc79.6, Cpa.g.sc8.154,
Cpa.g.sc82.18, Cpa.g.sc82.20, Cpa.g.sc83.44, Cpa.g.sc85.70, Cpa.g.sc9.373, Cpa.g.sc9.56, Cpa.g.sc929.4, Cpa.g.sc97.27

Glycerolipid biosynthesis (73):
Cpa.g.c30654, Cpa.g.c32372, Cpa.g.c48297, Cpa.g.sc1.262, Cpa.g.sc1.294, Cpa.g.sc10.268, Cpa.g.sc10.78, Cpa.g.sc11.13, Cpa.g.sc115.43, Cpa.g.sc119.5, Cpa.g.sc12.23, Cpa.g.sc131.42, Cpa.g.sc131.43, Cpa.g.sc140.24, Cpa.g.sc146.13, Cpa.g.sc163.9, Cpa.g.sc170.25, Cpa.g.sc174.15, Cpa.g.sc18.167, Cpa.g.sc18.89, Cpa.g.sc182.13, Cpa.g.sc19.286, Cpa.g.sc19.51, Cpa.g.sc197.19, Cpa.g.sc1971.1,
Cpa.g.sc20.187, Cpa.g.sc208.3, Cpa.g.sc21.183, Cpa.g.sc25.98, Cpa.g.sc26.103, Cpa.g.sc28.93, Cpa.g.sc284.4, Cpa.g.sc29.136, Cpa.g.sc29.178, Cpa.g.sc29.7, Cpa.g.sc3.400, Cpa.g.sc3.455, Cpa.g.sc30.127, Cpa.g.sc314.1, Cpa.g.sc314.2, Cpa.g.sc34.205, Cpa.g.sc34.77, Cpa.g.sc34.78, Cpa.g.sc3596.1, Cpa.g.sc450.4, Cpa.g.sc46.160, Cpa.g.sc49.106, Cpa.g.sc49.108, Cpa.g.sc5.298, Cpa.g.sc50.79,
Cpa.g.sc50.85, Cpa.g.sc57.12, Cpa.g.sc6.373, Cpa.g.sc62.110, Cpa.g.sc64.45, Cpa.g.sc65.87, Cpa.g.sc66.1, Cpa.g.sc7.244, Cpa.g.sc737.2, Cpa.g.sc737.3, Cpa.g.sc75.48, Cpa.g.sc78.39, Cpa.g.sc8.282, Cpa.g.sc82.54, Cpa.g.sc82.56, Cpa.g.sc82.58, Cpa.g.sc84.67, Cpa.g.sc84.68, Cpa.g.sc84.80, Cpa.g.sc845.5, Cpa.g.sc89.61, Cpa.g.sc92.11, Cpa.g.sc94.22

Galactolipid and sulfolipid biosynthesis (9):
Cpa.g.sc114.16, Cpa.g.sc9.3, Cpa.g.sc49.6, Cpa.g.sc18.204, Cpa.g.sc163.3, Cpa.g.sc19.149, Cpa.g.sc148.42, Cpa.g.sc277.14, Cpa.g.sc7.181

Sphingolipid biosynthesis (28):
Cpa.g.sc1.183, Cpa.g.sc11.51, Cpa.g.sc112.97, Cpa.g.sc125.28, Cpa.g.sc128.15, Cpa.g.sc128.65, Cpa.g.sc128.66, Cpa.g.sc13.271, Cpa.g.sc15.31, Cpa.g.sc166.40, Cpa.g.sc166.47, Cpa.g.sc17.96, Cpa.g.sc19.204, Cpa.g.sc248.6, Cpa.g.sc26.131, Cpa.g.sc26.133, Cpa.g.sc27.60, Cpa.g.sc4.178, Cpa.g.sc40.95, Cpa.g.sc51.6, Cpa.g.sc53.9, Cpa.g.sc56.76, Cpa.g.sc62.10, Cpa.g.sc7.179, Cpa.g.sc7.66,
Cpa.g.sc70.85, Cpa.g.sc85.30, Cpa.g.sc96.60

Phytosterol biosynthesis (23):
Cpa.g.sc119.42, Cpa.g.sc12.226, Cpa.g.sc12.227, Cpa.g.sc125.30, Cpa.g.sc13.142, Cpa.g.sc155.15, Cpa.g.sc160.14, Cpa.g.sc165.41, Cpa.g.sc166.19, Cpa.g.sc170.51, Cpa.g.sc18.112, Cpa.g.sc197.28, Cpa.g.sc21.209, Cpa.g.sc26.259, Cpa.g.sc29.80, Cpa.g.sc38.60, Cpa.g.sc51.99, Cpa.g.sc599.2, Cpa.g.sc75.116, Cpa.g.sc8.181, Cpa.g.sc81.89, Cpa.g.sc82.10, Cpa.g.sc9.317

A biosynthesis (5):
Cpa.g.sc12.289, Cpa.g.sc132.41, Cpa.g.sc2.193, Cpa.g.sc5.99, Cpa.g.sc81.24

Degradation (87):
Cpa.g.sc50.64, Cpa.g.sc24.82, Cpa.g.sc129.41, Cpa.g.sc171.30, Cpa.g.sc49.30, Cpa.g.c24415.10, Cpa.g.sc50.2, Cpa.g.sc166.8, Cpa.g.sc1170.1, Cpa.g.sc7.64, Cpa.g.sc26.226, Cpa.g.sc317.5, Cpa.g.sc229.15, Cpa.g.sc3.433, Cpa.g.sc65.42, Cpa.g.sc132.34, Cpa.g.sc20.236, Cpa.g.sc12.301, Cpa.g.sc132.33, Cpa.g.sc2869.2, Cpa.g.sc99.61, Cpa.g.sc259.1, Cpa.g.sc50.148, Cpa.g.sc25.164, Cpa.g.sc55.143,
Cpa.g.sc233.12, Cpa.g.sc20.65, Cpa.g.c24415.9, Cpa.g.sc24.79, Cpa.g.sc182.13, Cpa.g.sc1.322, Cpa.g.sc198.25, Cpa.g.c24415.7, Cpa.g.sc87.76, Cpa.g.sc317.7, Cpa.g.sc48.58, Cpa.g.sc8.178, Cpa.g.sc132.35, Cpa.g.sc53.72, Cpa.g.sc157.62, Cpa.g.c36104, Cpa.g.sc1.323, Cpa.g.sc1.378, Cpa.g.sc162.18, Cpa.g.sc59.98, Cpa.g.sc21.79, Cpa.g.sc48.121, Cpa.g.sc197.19, Cpa.g.sc24.85, Cpa.g.sc11.100,
Cpa.g.sc18.19, Cpa.g.sc113.12, Cpa.g.sc36.137, Cpa.g.sc10.151, Cpa.g.sc10.255, Cpa.g.sc112.31, Cpa.g.sc25.163, Cpa.g.sc26.257, Cpa.g.sc8.225, Cpa.g.sc9.260, Cpa.g.sc6.311, Cpa.g.sc164.12, Cpa.g.c44049, Cpa.g.sc55.173, Cpa.g.sc282.11, Cpa.g.sc50.161, Cpa.g.sc16.196, Cpa.g.sc56.101, Cpa.g.sc3863.1, Cpa.g.sc22.75, Cpa.g.sc2.5, Cpa.g.sc115.48, Cpa.g.sc112.87, Cpa.g.sc106.100, Cpa.g.sc52.39,
Cpa.g.sc59.121, Cpa.g.sc65.43, Cpa.g.sc27.88, Cpa.g.sc30.144, Cpa.g.sc44.86, Cpa.g.sc672.1, Cpa.g.sc198.26, Cpa.g.sc1071.3, Cpa.g.sc273.5, Cpa.g.sc5.189, Cpa.g.sc13.99, Cpa.g.sc4.107

Trafficking (35):
Cpa.g.sc1552.1, Cpa.g.sc107.110, Cpa.g.sc21.118, Cpa.g.sc146.17, Cpa.g.sc230.3, Cpa.g.sc5.307, Cpa.g.sc17.40, Cpa.g.sc136.40, Cpa.g.sc54.46, Cpa.g.sc83.77, Cpa.g.sc178.34, Cpa.g.sc5.308, Cpa.g.c34798, Cpa.g.sc39.122, Cpa.g.sc25.75, Cpa.g.sc182.27, Cpa.g.sc37.147, Cpa.g.c25278.2, Cpa.g.sc32.90, Cpa.g.sc8.310, Cpa.g.c39485, Cpa.g.sc97.18, Cpa.g.sc83.76, Cpa.g.sc67.53, Cpa.g.sc388.1,
Cpa.g.sc86.69, Cpa.g.sc0.102, Cpa.g.c42286, Cpa.g.sc26.308, Cpa.g.sc13.79, Cpa.g.sc1.246, Cpa.g.sc123.7, Cpa.g.sc169.26, Cpa.g.sc81.128, Cpa.g.sc64.84

Droplet-associated activities (21):
Cpa.g.c35213 Cpa.g.c47488 Cpa.g.sc1077.3 Cpa.g.sc110.15 Cpa.g.sc1197.1 Cpa.g.sc124.13 Cpa.g.sc13.249 Cpa.g.sc13.63 Cpa.g.sc17.153 Cpa.g.sc1868.2 Cpa.g.sc2.211 Cpa.g.sc2.212 Cpa.g.sc21.62 Cpa.g.sc39.11 Cpa.g.sc4.163 Cpa.g.sc4.164 Cpa.g.sc43.55 Cpa.g.sc44.10 Cpa.g.sc48.93 Cpa.g.sc58.135 Cpa.g.sc9.214

MapMan bin: Lipid metabolism
Identifier: 5
Child terms with annotated genes: Lipid metabolism > fatty acid biosynthesis (83); Lipid metabolism > glycerolipid biosynthesis (73); Lipid metabolism > galactolipid and sulfolipid biosynthesis (9); Lipid metabolism > sphingolipid biosynthesis (28); Lipid metabolism > phytosterol biosynthesis (23); Lipid metabolism > lipid A biosynthesis (5); Lipid metabolism > lipid degradation (87); Lipid metabolism > lipid trafficking (35); Lipid metabolism > lipid droplet-associated activities (21)
